Glycosylphosphatidylinositol-anchor biosynthesis in Ascosphaera apis ARSEF 7405

Class: Glycolipid biosynthesis. Proteins placed by automatic annotation (unreviewed entries).

Other members. Genes: AAP_05615 (A0A162IDM4), AAP_05523 (A0A162IDU0), AAP_02704 (A0A162IFD3), AAP_02275 (A0A162IHD6), AAP_01773 (A0A162IJR6), AAP_01913 (A0A162IK39), AAP_01056 (A0A162IP57), AAP_06200 (A0A167UZ15), AAP_05757 (A0A167VDI3), AAP_05412 (A0A167VLK5), AAP_04045 (A0A167XHH3), AAP_03720 (A0A167XYB7), AAP_02580 (A0A167ZUN7), AAP_00234 (A0A168DPK6)
